# Cell wall organisation > hemicellulose

Organism: Brassica napus
Source: MapMan bin assignment (PLAZA 5.0)

Cell wall organisation > hemicellulose > xyloglucan (109):
C09p31120, C06p33360, A07p20730, C03p42800, C05p11860, A06p28930, C09p02040, C08p16490, C03p37820, C01p04540, A07p34410, C08p46060, A03p27920, A04p00560, C01p07420, A06p10060, C06p44080, C04p11150, A09p54590, C02p23570, C05p63600, A01p26680, A06p10070, C07p33710, C06p48540,
A07p40190, A03p20270, C08p39130, C04p30470, C07p35470, A09p62490, A09p28600, C06p42090, A09p15500, A09p01950, A06p21650, A08p32070, C06p36200, A05p09020, C05p11890, A07p29430, C07p00710, A04p28160, A06p40650, C06p41360, C06p33390, C02p24920, A07p34950, A02p14530, C07p37360,
C07p08440, C05p11880, C02p39370, C06p42150, C09p03820, A07p00350, A02p15170, A09p62500, C08p16500, C03p33710, A01p06660, A06p10100, A06p43260, C08p37500, A08p32080, C08p16480, A03p31030, C08p46050, C09p15260, A03p60890, C06p19680, A05p43980, C09p12720, A07p31950, A06p10080,
C07p58780, C05p16940, A06p43250, C06p37540, A07p05290, C05p11870, A07p36680, A07p29450, A06p10050, A10p28750, A09p03590, C09p18750, A06p10090, C08p46030, A09p56160, A06p14790, C08p16510, C02p54680, A08p32100, A09p10720, C04p65540, C03p69620, A03p35200, C03p64660, A08p32090,
C08p46040, A06p42000, A09p12870, A02p24790, C09p69080, A09p62480, A01p04170, A09p62470, C07p33720

Cell wall organisation > hemicellulose > xylan (128):
- A01p01740
- A01p04920
- A01p35800
- A02p18470
- A02p21120
- A02p24520
- A03p00190
- A03p00340
- A03p10960
- A03p19120
- A03p21190
- A03p22590
- A03p31180
- A03p34600
- A03p47900
- A04p21340
- A04p26340
- A04p28370
- A04p29350
- A04p30710
- A05p06120
- A05p08750
- A05p11240
- A05p11250
- A05p24200
- A05p30960
- A05p38230
- A05p41490
- A05p41750
- A06p08500
- A06p15430
- A06p17520
- A06p28500
- A06p40620
- A06p45990
- A07p11700
- A07p11740
- A07p13440
- A07p16740
- A07p18640
- A07p22720
- A07p26030
- A07p36570
- A07p37800
- A08p17680
- A08p26170
- A08p26280
- A08p28930
- A08p29880
- A08p34440
- A08p34870
- A09p03620
- A09p18310
- A09p19270
- A09p30290
- A09p32630
- A09p40710
- A09p48940
- A09p54530
- A09p65210
- A09p65630
- A09p68570
- A10p14970
- A10p18090
- BNapus_Darmor_BZH_scaffold_118p00060
- C01p01910
- C01p05320
- C01p45570
- C02p00210
- C02p30600
- C02p34290
- C02p38750
- C03p00340
- C03p00500
- C03p12620
- C03p22340
- C03p25040
- C03p26780
- C03p38020
- C03p42060
- C03p65270
- C03p73780
- C03p74380
- C03p86730
- C04p07050
- C04p10870
- C04p14570
- C04p14580
- C04p57260
- C04p63740
- C04p66630
- C04p68120
- C05p07650
- C05p10100
- C05p17680
- C05p20390
- C05p23340
- C05p46910
- C05p57050
- C05p60690
- C05p60990
- C06p12210
- C06p23240
- C06p28330
- C06p43970
- C06p45680
- C07p17670
- C07p17730
- C07p20050
- C07p24470
- C07p29550
- C07p37380
- C07p45880
- C08p12380
- C08p12390
- C08p13050
- C08p19360
- C08p20860
- C08p31310
- C08p37420
- C08p49150
- C08p49710
- C08p53180
- C09p03850
- C09p22800
- C09p24270
- C09p38300
- C09p53650

Cell wall organisation > hemicellulose > heteromannan (83):
- A01p19740
- A01p33700
- A02p03860
- A03p00040
- A03p01360
- A03p07610
- A03p10860
- A03p19630
- A03p36810
- A03p50010
- A03p54760
- A03p65470
- A04p08710
- A04p25420
- A04p27110
- A05p12510
- A05p19490
- A05p25170
- A05p27500
- A05p44130
- A06p02360
- A07p00080
- A07p13460
- A07p17500
- A08p02610
- A09p00200
- A09p09980
- A09p28150
- A09p41180
- A09p48950
- A09p57190
- A09p58750
- A10p00540
- A10p01060
- A10p01430
- A10p18260
- A10p22330
- A10p22880
- A10p32350
- BNapus_Darmor_BZH_scaffold_146p00030
- BNapus_Darmor_BZH_scaffold_273p00110
- BNapus_Darmor_BZH_scaffold_38p00430
- C01p24800
- C01p43070
- C02p08660
- C02p11170
- C03p00180
- C03p01700
- C03p08830
- C03p12500
- C03p22890
- C03p44530
- C03p90220
- C04p16140
- C04p42470
- C04p62560
- C04p64540
- C04p64620
- C05p00570
- C05p01090
- C05p01400
- C05p22780
- C05p39160
- C05p42640
- C05p57270
- C05p63760
- C06p06750
- C06p13160
- C07p00230
- C07p25430
- C07p48060
- C07p53120
- C07p62570
- C08p31320
- C08p40190
- C08p42050
- C09p00830
- C09p11840
- C09p35680
- C09p53900
- C09p60180
- C09p60830
- C09p73170

Cell wall organisation > hemicellulose > arabinogalactan (46):
- A01p24400
- A02p02850
- A03p39070
- A03p56970
- A04p12720
- A04p20200
- A05p08380
- A05p13200
- A05p18450
- A05p24310
- A05p34480
- A06p05300
- A06p08280
- A06p32870
- A07p14840
- A07p20180
- A07p37050
- A07p43100
- A08p20660
- A08p28670
- A09p33460
- A09p42760
- A09p43030
- C01p30420
- C02p07470
- C03p47340
- C03p59600
- C04p10370
- C04p17210
- C04p46480
- C04p55910
- C05p06380
- C05p09830
- C05p21020
- C05p32390
- C05p38030
- C05p52220
- C06p14650
- C06p18850
- C06p44610
- C06p51750
- C07p21790
- C07p55100
- C08p10030
- C08p21270
- C08p24910

Identifier: 21.2
Parent bin: Cell wall organisation
Child terms with annotated genes: Cell wall organisation > hemicellulose > xyloglucan (109); Cell wall organisation > hemicellulose > xylan (128); Cell wall organisation > hemicellulose > heteromannan (83); Cell wall organisation > hemicellulose > arabinogalactan (46)
